remethylation pathway of homocysteine metabolism - cobalamin independent, betaine dependent
Sus scrofa, Rat Genome Database Pathway Ontology annotations

The route of homocysteine remethyation to methionine that mainly occurs in the liver and requires betaine as the methyl donor.

Identifier: PW:0000401
Parent terms: part of homocysteine metabolic pathway
Evidence codes: ISO sequence orthology

Genes annotated directly (1):
- BHMT (betaine--homocysteine S-methyltransferase): ISO from SMPDB; ISO PMID:15845641; ISO PMID:20346934

Genes annotated directly: ISO from SMPDB (7):
- PEMT (phosphatidylethanolamine N-methyltransferase)
- AHCY (adenosylhomocysteinase)
- MAT2A (methionine adenosyltransferase 2A)
- MTR (5-methyltetrahydrofolate-homocysteine methyltransferase)
- MAT2B (methionine adenosyltransferase 2B)
- ALDH7A1 (aldehyde dehydrogenase 7 family member A1)
- CHDH (choline dehydrogenase)
